# Protein homeostasis > proteolysis > serine-type peptidase activities > S9-class plastidial glutamyl peptidase (CGEP)

Organism: Actinidia chinensis
Source: MapMan bin assignment (PLAZA 5.0)

Genes assigned to this bin (2):
- Actinidia17899
- Actinidia21400

Identifier: 19.4.2.10
Parent bin: Protein homeostasis > proteolysis > serine-type peptidase activities
